A KEGG organism pathway
Organism: Pseudonocardia sp. EC080619-01 (Prokaryotes > Bacteria > Actinomycetota > Pseudonocardia)
Genes are placed on KEGG's reference pathway by orthology. The organism may not use every step.

[Reaction sequence 1]
Step 1: Choline => Betaine aldehyde. Choline + Acceptor <=> Betaine aldehyde + Reduced acceptor (R01025, EC 1.1.99.1). Catalysed by choline dehydrogenase: AD017_01820. Alternatively: Choline + Oxygen <=> Betaine aldehyde + Hydrogen peroxide (R01022, EC 1.1.3.17). Catalysed by choline oxidase: AD017_21830.
Step 2: Betaine aldehyde => Betaine. Betaine aldehyde + NAD+ + H2O <=> Betaine + NADH + 2 H+ (R02565, EC 1.2.1.8). Catalysed by betaine-aldehyde dehydrogenase: AD017_21820. Alternatively: Betaine aldehyde + NADP+ + H2O <=> Betaine + NADPH + 2 H+ (R02566, EC 1.2.1.8). Catalysed by betaine-aldehyde dehydrogenase: AD017_21820. Alternatively: Betaine aldehyde + Oxygen + H2O <=> Betaine + Hydrogen peroxide (R08211, EC 1.1.3.17). Catalysed by choline oxidase: AD017_21830.

[Reaction sequence 2]
Step 1: L-Methionine => S-Adenosyl-L-methionine. Orthophosphate + Diphosphate + S-Adenosyl-L-methionine <=> ATP + L-Methionine + H2O (R00177, EC 2.5.1.6). Catalysed by S-adenosylmethionine synthetase: AD017_24695.
Step 2: S-Adenosyl-L-methionine => S-Adenosyl-L-homocysteine. S-Adenosyl-L-methionine + DNA cytosine <=> S-Adenosyl-L-homocysteine + 5-Methylcytosine in DNA (R04858, EC 2.1.1.37). Catalysed by DNA (cytosine-5)-methyltransferase 1: AD017_04515.
Step 3: S-Adenosyl-L-homocysteine => L-Homocysteine. S-Adenosyl-L-homocysteine + H2O <=> Adenosine + L-Homocysteine (R00192, EC 3.13.2.1). Catalysed by adenosylhomocysteinase: AD017_18225.
Step 4: L-Serine + L-Homocysteine => L-Cystathionine. L-Serine + L-Homocysteine <=> L-Cystathionine + H2O (R01290, EC 4.2.1.22). Catalysed by cystathionine beta-synthase: AD017_09460, AD017_24075.

[Reaction sequence 3 (genes listed for only part of it)]
Step 1: Tetrahydrofolate <=> 5,10-Methylenetetrahydrofolate. 5,10-Methylenetetrahydrofolate + Glycine + H2O <=> Tetrahydrofolate + L-Serine (R00945, EC 2.1.2.1). Catalysed by glycine hydroxymethyltransferase: AD017_07325, AD017_18720.
Step 2: 5,10-Methylenetetrahydrofolate <=> 5,10-Methenyltetrahydrofolate. 5,10-Methylenetetrahydrofolate + NADP+ <=> 5,10-Methenyltetrahydrofolate + NADPH (R01220, EC 1.5.1.5). Catalysed by methylenetetrahydrofolate dehydrogenase (NADP+) / methenyltetrahydrofolate cyclohydrolase: AD017_07290, AD017_17740, AD017_31940.
Step 3: 5,10-Methenyltetrahydrofolate <=> 10-Formyltetrahydrofolate. 5,10-Methenyltetrahydrofolate + H2O <=> 10-Formyltetrahydrofolate + H+ (R01655, EC 3.5.4.9). Catalysed by methylenetetrahydrofolate dehydrogenase (NADP+) / methenyltetrahydrofolate cyclohydrolase: AD017_07290, AD017_17740, AD017_31940; methenyltetrahydrofolate cyclohydrolase: AD017_07295.
Step 4: 10-Formyltetrahydrofolate <=> Tetrahydrofolate. Reaction R00943. No gene is listed for this step.

[Further reactions]
* L-Cystathionine => L-Cysteine. L-Cystathionine + H2O <=> L-Cysteine + Ammonia + 2-Oxobutanoate (R01001, EC 4.4.1.1). Catalysed by cystathionine gamma-lyase: AD017_19615.
* Tetrahydrofolate + N,N-Dimethylglycine => 5,10-Methylenetetrahydrofolate + Sarcosine. N,N-Dimethylglycine + Tetrahydrofolate + Oxygen <=> Sarcosine + 5,10-Methylenetetrahydrofolate + Hydrogen peroxide (R01564, EC 1.5.3.10). Catalysed by dimethylglycine oxidase: AD017_07300.
* 5-Methyltetrahydrofolate <=> Tetrahydrofolate. 5-Methyltetrahydrofolate + L-Homocysteine <=> Tetrahydrofolate + L-Methionine (R00946, EC 2.1.1.13). Catalysed by 5-methyltetrahydrofolate--homocysteine methyltransferase: metH (AD017_26495).
* Tetrahydrofolate <=> 5,10-Methylenetetrahydrofolate. [Protein]-S8-aminomethyldihydrolipoyllysine + Tetrahydrofolate <=> Dihydrolipoylprotein + 5,10-Methylenetetrahydrofolate + Ammonia (R04125, EC 2.1.2.10). Catalysed by glycine cleavage system T protein (aminomethyltransferase): AD017_22755.
* 5,10-Methylenetetrahydrofolate <=> Tetrahydrofolate. 5,10-Methylenetetrahydrofolate + dUMP + NADPH + H+ <=> Tetrahydrofolate + dTMP + NADP+ (R06613, EC 2.1.1.148). Catalysed by thymidylate synthase (FAD): thyX (AD017_05345).
* 5,10-Methylenetetrahydrofolate => 5-Methyltetrahydrofolate. 5-Methyltetrahydrofolate + NAD+ <=> 5,10-Methylenetetrahydrofolate + NADH + H+ (R07168, EC 1.5.1.54). Catalysed by methylenetetrahydrofolate reductase (NADH): AD017_02890.
* 5,10-Methenyltetrahydrofolate => Folinic acid. Folinic acid <=> 5,10-Methenyltetrahydrofolate + H2O (R02300, EC 2.1.2.10). Catalysed by glycine cleavage system T protein (aminomethyltransferase): AD017_22755.
* Folinic acid => 5,10-Methenyltetrahydrofolate. ATP + Folinic acid + H+ <=> ADP + Orthophosphate + 5,10-Methenyltetrahydrofolate (R02301, EC 6.3.3.2). Catalysed by 5-formyltetrahydrofolate cyclo-ligase: AD017_09905, AD017_23550.
* 5,10-Methenyltetrahydrofolate => Tetrahydrofolate. 5'-Phosphoribosylglycinamide + 5,10-Methenyltetrahydrofolate + H2O <=> 5'-Phosphoribosyl-N-formylglycinamide + Tetrahydrofolate (R04326, EC 2.1.2.2). Catalysed by phosphoribosylglycinamide formyltransferase 1: AD017_17700.
* 10-Formyltetrahydrofolate => Tetrahydrofolate. 10-Formyltetrahydrofolate + H2O <=> Formate + Tetrahydrofolate (R00944, EC 3.5.1.10). Catalysed by formyltetrahydrofolate deformylase: purU (AD017_07280), AD017_10620.
* 10-Formyltetrahydrofolate <=> Tetrahydrofolate. 10-Formyltetrahydrofolate + 5'-Phosphoribosylglycinamide <=> Tetrahydrofolate + 5'-Phosphoribosyl-N-formylglycinamide (R04325, EC 2.1.2.2). Catalysed by phosphoribosylglycinamide formyltransferase 1: AD017_17700.
* 10-Formyltetrahydrofolate <=> Tetrahydrofolate. 10-Formyltetrahydrofolate + 1-(5'-Phosphoribosyl)-5-amino-4-imidazolecarboxamide <=> Tetrahydrofolate + 1-(5'-Phosphoribosyl)-5-formamido-4-imidazolecarboxamide (R04560, EC 2.1.2.3). Catalysed by phosphoribosylaminoimidazolecarboxamide formyltransferase / IMP cyclohydrolase: purH (AD017_17705).

[Other genes on the map]
* AD017_27810: glycine dehydrogenase [K00281; EC 1.4.4.2]
* AD017_22725: dihydrolipoamide dehydrogenase [K00382; EC 1.8.1.4]
* AD017_26600: dihydrolipoyl dehydrogenase [K00382; EC 1.8.1.4]
* AD017_27835: hypothetical protein [K02437]

Name of this pathway: One carbon pool by folate - Pseudonocardia sp. EC080619-01
KEGG pathway pecq00670
Class: Metabolism > Metabolism of cofactors and vitamins

[Modules complete in this genome]
* Methionine degradation (M00035)
* Cysteine biosynthesis, homocysteine + serine => cysteine (M00338)
* Betaine biosynthesis, choline => betaine (M00555)
* Glycine cleavage system (M00621)
